Phytohormone action > auxin > biosynthesis > indole-3-pyruvic acid (IPyA) pathway > flavin-dependent monooxygenase (YUCCA)
Marchantia polymorpha, MapMan bin assignment (PLAZA 5.0)

Identifier: 11.2.1.1.2
Parent bin: Phytohormone action > auxin > biosynthesis > indole-3-pyruvic acid (IPyA) pathway

Genes assigned to this bin (5):
- Mapoly0010s0220
- Mapoly0048s0052
- Mapoly0063s0040
- Mapoly0127s0005
- Mapoly1575s0001
